Organism: Cardamine hirsuta
Source: MapMan bin assignment (PLAZA 5.0)

Genes assigned to this bin (1):
- CARHR218150

MapMan bin: Photosynthesis > photophosphorylation > photosystem I > PS-I complex > component PsaL
Identifier: 1.1.4.2.12
Parent bin: Photosynthesis > photophosphorylation > photosystem I > PS-I complex
